Urate degradation in Streptomyces mimosae

Class: Purine metabolism. Proteins placed by automatic annotation (unreviewed entries).

Sub-pathway: (S)-allantoin from urate
Step 1 of 3: factor independent urate hydroxylase (EC 1.7.3.3). Genes: pucL (FH607_007230, A0A5N6AI99)
  urate + O2 + H2O = 5-hydroxyisourate + H2O2 [RHEA:21368]
